Organism: Sphagnum fallax
Source: PlantRegMap
Method: promoter scan with the factor's binding motif, no further support

Genes with the motif in their promoter (153):
Sphfalx0151s0023, Sphfalx0000s0415, Sphfalx0214s0014, Sphfalx0152s0045, Sphfalx0001s0260, Sphfalx0019s0034, Sphfalx0102s0009, Sphfalx0000s0030, Sphfalx0081s0077, Sphfalx0004s0390, Sphfalx0022s0184, Sphfalx0057s0009, Sphfalx0093s0034, Sphfalx0096s0060, Sphfalx0083s0020, Sphfalx0055s0056, Sphfalx0183s0003, Sphfalx0032s0095, Sphfalx0031s0116, Sphfalx0040s0169, Sphfalx0011s0106, Sphfalx0045s0116, Sphfalx0037s0014, Sphfalx0109s0069, Sphfalx0045s0123,
Sphfalx0004s0143, Sphfalx0026s0081, Sphfalx0000s0067, Sphfalx0034s0153, Sphfalx0001s0214, Sphfalx0118s0034, Sphfalx0037s0143, Sphfalx0076s0078, Sphfalx0007s0075, Sphfalx0140s0007, Sphfalx0004s0029, Sphfalx0061s0079, Sphfalx0064s0042, Sphfalx0030s0029, Sphfalx0078s0095, Sphfalx0063s0079, Sphfalx0209s0027, Sphfalx0159s0002, Sphfalx0000s0398, Sphfalx0160s0029, Sphfalx0016s0256, Sphfalx0017s0218, Sphfalx0044s0130, Sphfalx0005s0256, Sphfalx0061s0080,
Sphfalx0008s0134, Sphfalx0003s0057, Sphfalx0050s0029, Sphfalx0231s0027, Sphfalx0054s0059, Sphfalx0050s0021, Sphfalx0255s0005, Sphfalx0020s0003, Sphfalx0277s0008, Sphfalx0022s0183, Sphfalx0104s0058, Sphfalx0001s0201, Sphfalx0190s0023, Sphfalx0035s0043, Sphfalx0035s0056, Sphfalx0022s0192, Sphfalx0043s0092, Sphfalx0098s0059, Sphfalx0002s0345, Sphfalx0012s0207, Sphfalx0216s0030, Sphfalx0161s0029, Sphfalx0269s0005, Sphfalx0005s0003, Sphfalx0089s0050,
Sphfalx0160s0020, Sphfalx0149s0008, Sphfalx0178s0030, Sphfalx0067s0084, Sphfalx0471s0001, Sphfalx0015s0144, Sphfalx0005s0316, Sphfalx0007s0023, Sphfalx0049s0053, Sphfalx0222s0010, Sphfalx0020s0189, Sphfalx0087s0079, Sphfalx0144s0041, Sphfalx0074s0025, Sphfalx0234s0026, Sphfalx0103s0022, Sphfalx0003s0044, Sphfalx0063s0099, Sphfalx0253s0006, Sphfalx0052s0066, Sphfalx0038s0008, Sphfalx0056s0123, Sphfalx0170s0027, Sphfalx0050s0083, Sphfalx0051s0035,
Sphfalx0007s0293, Sphfalx0065s0042, Sphfalx0289s0021, Sphfalx0018s0225, Sphfalx0005s0076, Sphfalx0043s0149, Sphfalx0182s0028, Sphfalx0126s0053, Sphfalx0076s0027, Sphfalx0050s0013, Sphfalx0062s0035, Sphfalx0113s0024, Sphfalx0017s0196, Sphfalx0021s0122, Sphfalx0018s0035, Sphfalx0061s0070, Sphfalx0013s0254, Sphfalx0015s0145, Sphfalx0025s0048, Sphfalx0078s0022, Sphfalx0109s0080, Sphfalx0109s0068, Sphfalx0053s0016, Sphfalx0535s0001, Sphfalx0010s0242,
Sphfalx0006s0098, Sphfalx0206s0035, Sphfalx0047s0010, Sphfalx0022s0176, Sphfalx0025s0126, Sphfalx0050s0026, Sphfalx0127s0034, Sphfalx0092s0062, Sphfalx0072s0058, Sphfalx0005s0336, Sphfalx0019s0211, Sphfalx0119s0011, Sphfalx0042s0083, Sphfalx0144s0047, Sphfalx0295s0004, Sphfalx0383s0008, Sphfalx0025s0174, Sphfalx0074s0108, Sphfalx0303s0004, Sphfalx0749s0001, Sphfalx0143s0015, Sphfalx0023s0169, Sphfalx0116s0068, Sphfalx0023s0145, Sphfalx0044s0001,
Sphfalx0091s0070, Sphfalx0002s0126, Sphfalx0126s0020

Regulon: Sphfalx0082s0020 targets
